Organism: Chlamydomonas reinhardtii
Source: MapMan bin assignment (MapMan 3, JGI v5.5)

FA synthesis and FA elongation (3):
- CHLRE_12g533550v5 (uncharacterized protein)
- CHLRE_05g234700v5 (uncharacterized protein)
- CHLRE_03g144847v5 (uncharacterized protein)

MapMan bin: glycolysis > unclear/dually targeted > pyruvate kinase (PK);glycolysis > plastid branch > pyruvate kinase (PK);glycolysis > cytosolic branch > pyruvate kinase (PK);lipid metabolism
Parent bin: glycolysis > unclear/dually targeted > pyruvate kinase (PK);glycolysis > plastid branch > pyruvate kinase (PK);glycolysis > cytosolic branch
Child terms with annotated genes: glycolysis > unclear/dually targeted > pyruvate kinase (PK);glycolysis > plastid branch > pyruvate kinase (PK);glycolysis > cytosolic branch > pyruvate kinase (PK);lipid metabolism > FA synthesis and FA elongation (3)
